Organism: Adhaeretor mobilis. Proteins placed by automatic annotation (unreviewed entries).

Member: apolipoprotein N-acyltransferase (EC 2.3.1.269). Genes: lnt (HG15A2_00790, A0A517MPL3)
  N-terminal S-1,2-diacyl-sn-glyceryl-L-cysteinyl-[lipoprotein] + a glycerophospholipid = N-acyl-S-1,2-diacyl-sn-glyceryl-L-cysteinyl-[lipoprotein] + a 2-acyl-sn-glycero-3-phospholipid + H(+) [RHEA:48228]

Pathway: lipoprotein biosynthesis (N-acyl transfer) (protein modification) in Adhaeretor mobilis.
